Histidine biosynthesis in Halothiobacillus neapolitanus c2

Genome GCF_000024765.1 (Gammaproteobacteria); 9 of 11 orthologous groups present.

- PrsA, Phosphoribosylpyrophosphate synthetase (COG0462; EC 2.7.6.1): HNEAP_RS05885 (WP_012824040.1, 318 aa)
  D-ribose 5-phosphate + ATP = 5-phospho-alpha-D-ribose 1-diphosphate + AMP + H(+)
- HisG, ATP phosphoribosyltransferase (COG0040; EC 2.4.2.17): HNEAP_RS03870 (WP_012823651.1, 216 aa)
  1-(5-phospho-beta-D-ribosyl)-ATP + diphosphate = 5-phospho-alpha-D-ribose 1-diphosphate + ATP
- HisI2, Phosphoribosyl-ATP pyrophosphohydrolase (COG0140; EC 3.6.1.31): HNEAP_RS00550 (WP_012823016.1, 124 aa)
  1-(5-phospho-beta-D-ribosyl)-ATP + H2O = 1-(5-phospho-beta-D-ribosyl)-5'-AMP + diphosphate + H(+)
- HisI1, Phosphoribosyl-AMP cyclohydrolase (COG0139; EC 3.5.4.19): HNEAP_RS00545 (WP_012823015.1, 136 aa)
  1-(5-phospho-beta-D-ribosyl)-5'-AMP + H2O = 1-(5-phospho-beta-D-ribosyl)-5-[(5-phospho-beta-D-ribosylamino)methylideneamino]imidazole-4-carboxamide
- HisA, Phosphoribosylformimino-5-aminoimidazole carboxamide ribonucleotide (ProFAR) isomerase (COG0106; EC 5.3.1.16): HNEAP_RS00535 (WP_012823013.1, 251 aa)
  1-(5-phospho-beta-D-ribosyl)-5-[(5-phospho-beta-D-ribosylamino)methylideneamino]imidazole-4-carboxamide = 5-[(5-phospho-1-deoxy-D-ribulos-1-ylimino)methylamino]-1-(5-phospho-beta-D-ribosyl)imidazole-4-carboxamide
- HisF, Imidazole glycerol-phosphate, synthase subunit (COG0107; EC 4.3.2.10): HNEAP_RS00540 (WP_012823014.1, 257 aa)
  5-[(5-phospho-1-deoxy-D-ribulos-1-ylimino)methylamino]-1-(5-phospho-beta-D-ribosyl)imidazole-4-carboxamide + L-glutamine = D-erythro-1-(imidazol-4-yl)glycerol 3-phosphate + 5-amino-1-(5-phospho-beta-D-ribosyl)imidazole-4-carboxamide + L-glutamate + H(+)
- HisH, Imidazole glycerol-phosphate synthase, glutamine amidotransferase subunit (COG0118; EC 4.3.2.10): HNEAP_RS00530 (WP_012823012.1, 216 aa)
  5-[(5-phospho-1-deoxy-D-ribulos-1-ylimino)methylamino]-1-(5-phospho-beta-D-ribosyl)imidazole-4-carboxamide + L-glutamine = D-erythro-1-(imidazol-4-yl)glycerol 3-phosphate + 5-amino-1-(5-phospho-beta-D-ribosyl)imidazole-4-carboxamide + L-glutamate + H(+)
- HisB2, Imidazole glycerol-phosphate dehydratase (COG0131; EC 4.2.1.19): HNEAP_RS00525 (WP_133484676.1, 197 aa)
  D-erythro-1-(imidazol-4-yl)glycerol 3-phosphate = 3-(imidazol-4-yl)-2-oxopropyl phosphate + H2O
- HisD, Histidinol dehydrogenase (COG0141; EC 1.1.1.23): HNEAP_RS03875 (WP_012823652.1, 433 aa)
  L-histidinol + 2 NAD(+) + H2O = L-histidine + 2 NADH + 3 H(+)
Not found in this genome: HisB1/GmhB (COG0241), HIS2 (COG1387)
